Type V secretion system in Candidatus Accumulibacter similis

Genome GCA_013347225.1 (Betaproteobacteria); 2 of 4 orthologous groups present.

- FhaC, Two-partner (type Vb) secretion system  protein, HlyB/FhaC/ShlB/HecB family (COG2831): HT579_13020 (QKS29751.1, 734 aa)
- TamB, Autotransporter translocation and assembly protein TamB (COG2911): HT579_14045 (QKS29937.1, 1347 aa)
Not found in this genome: Hia (COG5295), EstA (COG5571)
